Tetrahydrofolate interconversion in Savagea serpentis

Class: One-carbon metabolism. Proteins placed by automatic annotation (unreviewed entries).

Member: glycine hydroxymethyltransferase (EC 2.1.2.1). Genes: glyA (IRY55_06845, A0A8J7KLB6)
  (6R)-5,10-methylene-5,6,7,8-tetrahydrofolate + glycine + H2O = (6S)-5,6,7,8-tetrahydrofolate + L-serine [RHEA:15481]
Member: methylenetetrahydrofolate dehydrogenase (NADP(+)) (EC 1.5.1.5); methenyltetrahydrofolate cyclohydrolase (EC 3.5.4.9). Genes: folD (IRY55_02715, A0A8J7G8S7)
  (6R)-5,10-methylene-5,6,7,8-tetrahydrofolate + NADP(+) = (6R)-5,10-methenyltetrahydrofolate + NADPH [RHEA:22812]
  (6R)-5,10-methenyltetrahydrofolate + H2O = (6R)-10-formyltetrahydrofolate + H(+) [RHEA:23700]
